# Chromatin organisation > histone chaperone activities > CAF1 histone chaperone complex > component CAF1c/MSI

Organism: Cenchrus purpureus
Source: MapMan bin assignment (PLAZA 5.0)

Genes assigned to this bin (9):
- GWHGAORA044573
- GWHGAORA048418
- GWHGAORA007390
- GWHGAORA018946
- GWHGAORA051653
- GWHGAORA051675
- GWHGAORA044309
- GWHGAORA018964
- GWHGAORA031892

Identifier: 12.2.1.3
Parent bin: Chromatin organisation > histone chaperone activities > CAF1 histone chaperone complex
